Folate transport and metabolism - Rickettsia japonica
KEGG pathway rja04981
Organism: Rickettsia japonica (Prokaryotes > Bacteria > Alphaproteobacteria > Rickettsia)
Genes are placed on KEGG's reference pathway by orthology. The organism may not use every step.
Class: Organismal Systems > Digestive system

Genes
- RJP_0557: 5-Formyltetrahydrofolate cyclo-ligase [K01934; EC 6.3.3.2]
- glyA (RJP_0845): glycine/serine hydroxymethyltransferase [K00600; EC 2.1.2.1]
